MapMan bin: Phytohormone action > jasmonic acid > perception and signal transduction > receptor complex > component JAZ
Species: Fragaria vesca
Database: MapMan bin assignment (PLAZA 5.0)
Identifier: 11.7.2.1.2
Parent bin: Phytohormone action > jasmonic acid > perception and signal transduction > receptor complex

Genes assigned to this bin (1):
- FvH4_6g35140
